A KEGG organism pathway
Organism: Pyrgilauda ruficollis (rufous-necked snowfinch) (Eukaryotes > Animals > Birds > Passeriformes)
Derived from the reference map by orthology, which does not show that the pathway is active here.

Interactions and regulation (reference wiring, genes placed by orthology):
- Key: -> activation, -| inhibition, => induced expression, =| repressed expression, --- binding, -+- dissociation, ..> indirect effect, -/- lost interaction, ... state change.
- Acetylcholine -> CHRM2 group (CHRM2, CHRM3, CHRM4, CHRM5)
- L-Adrenaline/L-Noradrenaline -> ADRA1A group (ADRA1A, ADRA1B, ADRA1D, ADRA2A, ADRA2C, ADRB1, ADRB2, ADRB3, 121361350 [ADRA2C])
- Dopamine -> DRD1 group (DRD1, DRD2, DRD3, DRD4)
- POMC -> MC2R/MC3R/MC4R
- F2 group (F2, GZMA, 121359080 [PRSS1_2_3], 121354960 [PLG], 121358681 [PLG], 121351067 [CTSG], 121361826 [CTSG]) -> F2R group (F2R, F2RL1, F2RL2, F2RL3)
- 121364709 [AVP] -> AVPR1A/AVPR1B
- Anandamide/2-Arachidonoylglycerol -> CNR1/CNR2
- 2-Acetyl-1-alkyl-sn-glycero-3-phosphocholine -> PTAFR
- CALCB group (CALCB, ADM, ADM2, IAPP) -> CALCR/CALCRL
- CRH group (CRH, UCN, UCN3, 121348625 [CRH], 121352551 [UCN2_3]) -> CRHR1/CRHR2
- Calcitonin -> CALCR/CALCRL
- LYPD6/LYPD6B -> CHRNA1 group (CHRNA1, CHRNA2, CHRNA3, CHRNA4, CHRNA5, CHRNA6, CHRNA7, CHRNA9, CHRNA10, CHRNB2, CHRNB3, CHRNB4, CHRND, CHRNG, 121355591 [CHRNA7])
- N-Acetylaspartylglutamate -> GRIN1 group (GRIN1, GRIN2A, GRIN2B, GRIN2C, GRIN3A, GRIN3B, 121361262 [GRIN2D])
- 4-Aminobutanoate -> GABRA5 group (GABRA5, GABRA2, GABRA4, GABRA3, GABRA1, GABRA6, GABRB3, GABRB1, GABRB2, GABRD, GABRG3, GABRG1, GABRG2, GABRP, 121362877 [GABRE], 121362826 [GABRQ])
- Acetylcholine -> CHRNA1 group
- Serotonin -> HTR1A group (HTR1A, HTR1B, HTR1D, HTR1F, HTR1E, HTR2A, HTR2B, HTR2C, HTR4, HTR5A, HTR6, HTR7, 121356587 [HTR5], 121364714 [HTR7])
- Histamine -> HRH1/HRH2/121363005 [HRH2]
- Tyramine/Tryptamine/Octopamine -> TAAR1/TAAR2
- 121353582 [MLN] -> MLNR
- NMU/NMS -> NMUR1/NMUR2
- NPVF -> NPFFR1/121349149 [NPFFR2]
- PRLH -> PRLHR/121354776 [PRLHR]
- PMCH -> 121363883 [MCHR1]
- GNRH1 -> 121352252 [GNRHR]/121354520 [GNRHR]
- TRH -> TRHR/121359687 [TRHR]
- GCG -> GCGR/121350652 [GCGR]
- GCG -> GLP1R/GLP2R
- ATP/UTP/ADP -> P2RX3 group (P2RX3, P2RX4, P2RX5, 121352292 [P2RX3], 121364894 [P2RX6])
- L-Glutamate -> GRIA1 group (GRIA1, GRIA2, GRIA3, GRIA4, GRIK1, GRIK2, GRIK3, GRIK4, GRID1, GRID2, GRIN1, GRIN2A, GRIN2B, GRIN2C, GRIN3A, GRIN3B, 121361262 [GRIN2D])
- L-Aspartate -> GRIA1 group
- L-Cysteate -> GRIA1 group
- L-Homocysteic acid -> GRIA1 group
- APELA -> APLNR
- AGT -> AGTR1/AGTR2
- NPY/121352452 [PYY] -> NPY1R group (NPY1R, NPY2R, NPY4R2, NPY5R, 121361402 [NPY2R], 121361354 [NPY6R])
- 121355275 [NPW] -> NPBWR1/NPBWR2
- NPS -> NPSR1
- FSHB/CGA -> FSHR
- CGA/121354234 [LHB] -> LHCGR
- TSHB/CGA -> TSHR
- GPHB5 -> TSHR
- Melatonin -> MTNR1A/GPR50/MTNR1B
- 1-Acyl-sn-glycerol 3-phosphate -> LPAR4 group (LPAR4, LPAR1, LPAR2, LPAR3, 121361647 [LPAR1])
- PTH -> PTH1R/121352475 [PTH1R]
- ADCYAP1 -> ADCYAP1R1
- Glycine -> GLRA1 group (GLRA1, GLRA2, GLRA3, GLRB)
- beta-Alanine -> GLRA1 group
- Taurine -> GLRA1 group
- N-Arachidonyldopamine -> TRPV1
- NMB/GRP -> NMBR/GRPR/BRS3
- KNG1 -> BDKRB1/BDKRB2
- C3 -> C3AR1
- Bombesin -> NMBR/GRPR/BRS3
- NTS -> NTSR1
- POMC group (POMC, PENK, PDYN, PNOC) -> OPRD1 group (OPRD1, OPRK1, OPRM1, OPRL1)
- Morphine -> OPRD1 group
- Endomorphin-1/Endomorphin-2 -> OPRD1 group
- Prostaglandin D2 -> PTGDR
- Prostaglandin E2 -> PTGER2/PTGER3/PTGER4
- Sphingosine 1-phosphate/Sphinganine 1-phosphate -> S1PR1 group (S1PR1, S1PR3, S1PR2, S1PR4)
- Leukotriene B4 -> 121349013 [LTB4R1]
- N-Oleoyldopamine -> TRPV1
- Anandamide -> TRPV1
- Porphyrin -> TSPO
- Palmitoylethanolamide -> TRPV1
- C5 -> C5AR1
- CCK -> CCKAR/CCKBR
- 121364710 [OXT] -> OXTR
- SST -> SSTR1 group (SSTR1, SSTR2, SSTR3, SSTR4, SSTR5)
- Prostaglandin F2alpha -> PTGFR
- Thromboxane A2 -> TBXA2R
- AGT -> MAS1
- INSL5/121363685 [RLN3] -> RXFP1/RXFP3
- L-Glutamate/L-Aspartate/L-Cysteate -> GRM1 group (GRM1, GRM2, GRM3, GRM4, GRM5, GRM7, GRM8, 121357332 [GRM6])
- 121350506 [GH]/121353429 [GH] -> GHR
- Cortisol -> NR3C1
- Triiodothyronine/Thyroxine -> THRA/THRB
- EDN1/EDN2/EDN3 -> EDNRA/EDNRB/121362787 [EDNRB]
- GAL -> GALR1 group (GALR1, GALR2, GALR3, 121348902 [GALR1])
- SPX -> GALR1 group
- TAC1 -> TACR1
- TAC1 -> TACR2
- Adenosine -> ADORA2A group (ADORA2A, ADORA2B, ADORA3, 121365396 [ADORA1])
- ATP/UTP/ADP -> P2RY2 group (P2RY2, P2RY4, P2RY6, LPAR6, LPAR4, P2RY14, P2RY8, P2RY13)
- Leukotriene C4/Leukotriene D4/Leukotriene E4 -> CYSLTR1/CYSLTR2
- 4-Aminobutanoate -> GABBR2/GPR156/121364115 [GABBR]
- 121348668 [LEP] -> LEPR
- PRL/121352576 [PRL] -> PRLR
- Progesterone -> PGRMC2/PGRMC1
- Progesterone -> PAQR9
- Progesterone -> PGRMC2/PGRMC1

Genes:
- 121359080: trypsin-like [K01312; EC 3.4.21.4]
- F2 (121349589): prothrombin [K01313; EC 3.4.21.5]
- 121354960: plasminogen-like [K01315; EC 3.4.21.7]
- 121358681: plasminogen-like [K01315; EC 3.4.21.7]
- 121351067: cathepsin G-like [K01319; EC 3.4.21.20]
- 121361826: mast cell protease 1A-like isoform X1 [K01319; EC 3.4.21.20]
- GZMA (121355398): granzyme A [K01352; EC 3.4.21.78]
- KNG1 (121353759): kininogen-1 isoform X1 [K03898]
- F2R (121363687): coagulation factor II (thrombin) receptor [K03914]
- BDKRB1 (121358256): bradykinin receptor B1 [K03915]
- BDKRB2 (121358255): bradykinin receptor B2 [K03916]
- C3 (121360561): complement component 3 [K03990]
- C5 (121362432): complement component 5 [K03994]
- C3AR1 (121349831): C3a anaphylatoxin chemotactic receptor [K04009]
- C5AR1 (121364650): C5a anaphylatoxin chemotactic receptor 1 [K04010]
- CHRM2 (121364343): muscarinic acetylcholine receptor M2 [K04130]
- CHRM3 (121354878): muscarinic acetylcholine receptor M3 [K04131]
- CHRM4 (121349489): muscarinic acetylcholine receptor M4 [K04132]
- CHRM5 (121349509): muscarinic acetylcholine receptor M5 [K04133]
- ADRA1A (121357872): adrenergic receptor alpha-1A [K04135]
- ADRA1B (121365581): adrenergic receptor alpha-1B [K04136]
- ADRA1D (121364705): adrenergic receptor alpha-1D [K04137]
- ADRA2A (121350216): adrenergic receptor alpha-2A [K04138]
- ADRA2C (121349093): adrenergic receptor alpha-2C [K04140]
- 121361350: adrenergic receptor alpha-2C [K04140]
- ADRB1 (121350186): adrenergic receptor beta-1 [K04141]
- ADRB2 (121365608): adrenergic receptor beta-2 [K04142]
- ADRB3 (121360118): adrenergic receptor beta-3 [K04143]
- DRD1 (121361395): dopamine receptor D1 [K04144]
- DRD2 (121348509): dopamine receptor D2 [K04145]
- DRD3 (121351608): dopamine receptor D3 [K04146]
- DRD4 (121357309): dopamine receptor D4 [K04147]
- HRH1 (121365624): histamine receptor H1 [K04149]
- HRH2 (121361392): histamine receptor H2 [K04150]
- 121363005: histamine receptor H2 [K04150]
- HTR1A (121355418): 5-hydroxytryptamine receptor 1 [K04153]
- HTR1B (121358929): 5-hydroxytryptamine receptor 1 [K04153]
- HTR1D (121359979): 5-hydroxytryptamine receptor 1 [K04153]
- HTR1F (121360438): 5-hydroxytryptamine receptor 1 [K04153]
- HTR1E (121360524): 5-hydroxytryptamine receptor 1 [K04153]
- HTR2A (121353294): 5-hydroxytryptamine receptor 2 [K04157]
- HTR2B (121353630): 5-hydroxytryptamine receptor 2 [K04157]
- HTR2C (121363086): 5-hydroxytryptamine receptor 2 [K04157]
- HTR4 (121365587): 5-hydroxytryptamine receptor 4 [K04160]
- 121356587: 5-hydroxytryptamine receptor 5 [K04161]
- HTR5A (121365389): 5-hydroxytryptamine receptor 5 [K04161]
- HTR6 (121351400): 5-hydroxytryptamine receptor 6 [K04162]
- HTR7 (121350262): 5-hydroxytryptamine receptor 7 [K04163]
- 121364714: 5-hydroxytryptamine receptor 7 [K04163]
- AGTR1 (121357959): angiotensin II receptor type 1 [K04166]
- AGTR2 (121363087): angiotensin II receptor type 2 [K04167]
- NMBR (121354927): neuromedin B receptor [K04168]
- GRPR (121356274): gastrin-releasing peptide receptor [K04169]
- BRS3 (121349136): bombesin receptor subtype-3 [K04170]
- APLNR (121352298): apelin receptor [K04174]
- CCKAR (121348585): cholecystokinin A receptor [K04194]
- CCKBR (121355123): cholecystokinin B receptor [K04195]
- EDNRA (121365226): endothelin receptor type A [K04197]
- EDNRB (121355633): endothelin receptor type B [K04198]
- 121362787: endothelin receptor type B [K04198]
- MC2R (121359056): melanocortin 2 receptor [K04200]
- MC3R (121359511): melanocortin 3 receptor [K04201]
- MC4R (121358064): melanocortin 4 receptor [K04202]
- NPY1R (121360304): neuropeptide Y receptor type 1 [K04204]
- NPY2R (121360375): neuropeptide Y receptor type 2 [K04205]
- 121361402: neuropeptide Y receptor type 2 [K04205]
- NPY4R2 (121350197): neuropeptide Y receptor type 4 [K04206]
- NPY5R (121360339): neuropeptide Y receptor type 5 [K04207]
- 121361354: neuropeptide Y receptor type 6 [K04208]
- NTSR1 (121359556): neurotensin receptor 1 [K04211]
- OPRD1 (121351224): delta-type opioid receptor [K04213]
- OPRK1 (121356852): kappa-type opioid receptor [K04214]
- OPRM1 (121354865): mu-type opioid receptor [K04215]
- OPRL1 (121348605): nociceptin receptor [K04216]
- SSTR1 (121355978): somatostatin receptor 1 [K04217]
- SSTR2 (121363463): somatostatin receptor 2 [K04218]
- SSTR3 (121361138): somatostatin receptor 3 [K04219]
- SSTR4 (121357123): somatostatin receptor 4 [K04220]
- SSTR5 (121350880): somatostatin receptor 5 [K04221]
- TACR1 (121355606): tachykinin receptor 1 [K04222]
- TACR2 (121365668): tachykinin receptor 2 [K04223]
- TACR3 (121362628): tachykinin receptor 3 [K04224]
- AVPR1A (121352572): arginine vasopressin receptor 1A [K04226]
- AVPR1B (121349767): arginine vasopressin receptor 1B [K04227]
- OXTR (121351458): oxytocin receptor [K04229]
- 121348902: galanin receptor 1 [K04230]
- GALR1 (121362913): galanin receptor 1 [K04230]
- GALR2 (121363872): galanin receptor 2 [K04231]
- GALR3 (121361122): galanin receptor 3 [K04232]
- F2RL1 (121363655): coagulation factor II (thrombin) receptor-like 1 [K04234]
- F2RL2 (121363615): coagulation factor II (thrombin) receptor-like 2 [K04235]
- F2RL3 (121361671): coagulation factor II (thrombin) receptor-like 3 [K04236]
- HCRTR2 (121358924): hypocretin (orexin) receptor 2 [K04239]
- NPFFR1 (121353903): neuropeptide FF receptor 1 [K04240]
- FSHR (121365312): follicle stimulating hormone receptor [K04247]
- LHCGR (121365317): lutropin-choriogonadotropic hormone receptor [K04248]
- TSHR (121356010): thyrotropin receptor [K04249]
- PTGER2 (121348700): prostaglandin E receptor 2 [K04259]
- PTGER3 (121355217): prostaglandin E receptor 3 [K04260]
- PTGER4 (121356375): prostaglandin E receptor 4 [K04261]
- PTGFR (121362199): prostaglandin F receptor [K04262]
- TBXA2R (121352389): thromboxane A2 receptor [K04264]
- 121365396: adenosine receptor A1 [K04265]
- ADORA2A (121365103): adenosine receptor A2a [K04266]
- ADORA2B (121361609): adenosine receptor A2b [K04267]
- ADORA3 (121353149): adenosine receptor A3 [K04268]
- P2RY2 (121349689): P2Y purinoceptor 2 [K04269]
- P2RY4 (121363219): P2Y purinoceptor 4 [K04271]
- P2RY6 (121349726): P2Y purinoceptor 6 [K04272]
- LPAR6 (121353239): lysophosphatidic acid receptor 6 [K04273]
- LPAR4 (121363234): lysophosphatidic acid receptor 4 [K04275]
- CNR1 (121360534): cannabinoid receptor 1 [K04277]
- CNR2 (121349975): cannabinoid receptor 2 [K04278]
- PTAFR (121359898): platelet-activating factor receptor [K04279]
- 121352252: gonadotropin-releasing hormone II receptor-like [K04280]
- 121354520: gonadotropin-releasing hormone II receptor-like [K04280]
- TRHR (121355296): thyrotropin-releasing hormone receptor [K04282]
- 121359687: thyrotropin-releasing hormone receptor [K04282]
- GHSR (121353734): growth hormone secretagogue receptor [K04284]
- MTNR1A (121360234): melatonin receptor type 1A [K04285]
- GPR50 (121363050): melatonin receptor type 1A [K04285]
- MTNR1B (121364207): melatonin receptor type 1B [K04286]
- S1PR1 (121362104): sphingosine 1-phosphate receptor 1 [K04288]
- 121361647: lysophosphatidic acid receptor 1 [K04289]
- LPAR1 (121363732): lysophosphatidic acid receptor 1 [K04289]
- S1PR3 (121363943): sphingosine 1-phosphate receptor 3 [K04290]
- LPAR2 (121364681): lysophosphatidic acid receptor 2 [K04291]
- S1PR2 (121358177): sphingosine 1-phosphate receptor 2 [K04292]
- S1PR4 (121361811): sphingosine 1-phosphate receptor 4 [K04293]
- LPAR3 (121362117): lysophosphatidic acid receptor 3 [K04294]
- 121349013: leukotriene B4 receptor 1 [K04296]
- P2RY14 (121353863): P2Y purinoceptor 14 [K04299]
- MAS1 (121354971): proto-oncogene Mas [K04303]
- RXFP1 (121360320): relaxin family peptide receptor 1 [K04306]
- PRLHR (121350348): prolactin releasing hormone receptor [K04314]
- 121354776: prolactin releasing hormone receptor [K04314]
- 121363883: melanin-concentrating hormone receptor 1 [K04320]
- CYSLTR1 (121363261): cysteinyl leukotriene receptor 1 [K04322]
- CYSLTR2 (121353252): cysteinyl leukotriene receptor 2 [K04323]
- PTGDR (121348706): prostaglandin D2 receptor [K04332]
- CALCR (121353041): calcitonin receptor [K04576]
- CALCRL (121364374): calcitonin receptor-like [K04577]
- CRHR1 (121350507): corticotropin releasing hormone receptor 1 [K04578]
- CRHR2 (121365709): corticotropin releasing hormone receptor 2 [K04579]
- GLP1R (121358735): glucagon-like peptide 1 receptor [K04581]
- GLP2R (121349244): glucagon-like peptide 2 receptor [K04582]
- 121350652: glucagon receptor [K04583]
- GCGR (121352767): glucagon receptor [K04583]
- GHRHR (121365006): growth hormone releasing hormone receptor [K04584]
- PTH1R (121351818): parathyroid hormone receptor 1 [K04585]
- 121352475: parathyroid hormone receptor 1 [K04585]
- ADCYAP1R1 (121364624): pituitary adenylate cyclase-activating polypeptide type I receptor [K04587]
- SCTR (121356553): secretin receptor [K04588]
- GRM1 (121354867): metabotropic glutamate receptor 1 [K04603]
- GRM5 (121362282): metabotropic glutamate receptor 5 [K04604]
- GRM2 (121351351): metabotropic glutamate receptor 2 [K04605]
- GRM3 (121362327): metabotropic glutamate receptor 3 [K04606]
- GRM4 (121353738): metabotropic glutamate receptor 4 [K04607]
- 121357332: metabotropic glutamate receptor 6 [K04608]
- GRM7 (121350541): metabotropic glutamate receptor 7 [K04609]
- GRM8 (121355785): metabotropic glutamate receptor 8 [K04610]
- GABBR2 (121358450): gamma-aminobutyric acid type B receptor [K04615]
- 121364115: gamma-aminobutyric acid type B receptor [K04615]
- GPR156 (121351555): gamma-aminobutyric acid type B receptor-like [K04617]
- CHRNA1 (121356568): nicotinic acetylcholine receptor alpha-1 [K04803]
- CHRNA2 (121363791): nicotinic acetylcholine receptor alpha-2 [K04804]
- CHRNA3 (121365529): nicotinic acetylcholine receptor alpha-3 [K04805]
- CHRNA4 (121359553): nicotinic acetylcholine receptor alpha-4 [K04806]
- CHRNA5 (121365530): nicotinic acetylcholine receptor alpha-5 [K04807]
- CHRNA6 (121355358): nicotinic acetylcholine receptor alpha-6 [K04808]
- CHRNA7 (121354418): nicotinic acetylcholine receptor alpha-7 [K04809]
- 121355591: nicotinic acetylcholine receptor alpha-7 [K04809]
- CHRNA9 (121348661): nicotinic acetylcholine receptor alpha-9 [K04810]
- CHRNA10 (121355133): nicotinic acetylcholine receptor alpha-10 [K04811]
- CHRNB2 (121352134): nicotinic acetylcholine receptor beta-2 [K04813]
- CHRNB3 (121355365): nicotinic acetylcholine receptor beta-3 [K04814]
- CHRNB4 (121365542): nicotinic acetylcholine receptor beta-4 [K04815]
- CHRND (121353698): nicotinic acetylcholine receptor delta [K04816]
- CHRNG (121353697): nicotinic acetylcholine receptor gamma [K04818]
- TAAR1 (121354905): trace amine associated receptor [K05051]
- TAAR2 (121354935): trace amine associated receptor [K05051]
- NMUR1 (121353811): neuromedin U receptor 1 [K05052]
- NMUR2 (121361458): neuromedin U receptor 2 [K05053]
- LEPR (121362057): leptin receptor [K05062]
- GHR (121365260): growth hormone receptor [K05080]
- PRLR (121365759): prolactin receptor [K05081]
- GABRA5 (121354111): gamma-aminobutyric acid receptor subunit alpha [K05175]
- GABRA2 (121358314): gamma-aminobutyric acid receptor subunit alpha [K05175]
- GABRA4 (121358555): gamma-aminobutyric acid receptor subunit alpha [K05175]
- GABRA3 (121362820): gamma-aminobutyric acid receptor subunit alpha [K05175]
- GABRA1 (121364593): gamma-aminobutyric acid receptor subunit alpha [K05175]
- GABRA6 (121364604): gamma-aminobutyric acid receptor subunit alpha [K05175]
- GABRB3 (121354118): gamma-aminobutyric acid receptor subunit beta [K05181]
- GABRB1 (121361936): gamma-aminobutyric acid receptor subunit beta [K05181]
- GABRB2 (121364605): gamma-aminobutyric acid receptor subunit beta [K05181]
- GABRD (121351488): gamma-aminobutyric acid receptor subunit delta [K05184]
- 121362877: gamma-aminobutyric acid receptor subunit epsilon [K05185]
- GABRG3 (121354117): gamma-aminobutyric acid receptor subunit gamma [K05186]
- GABRG1 (121361664): gamma-aminobutyric acid receptor subunit gamma [K05186]
- GABRG2 (121364595): gamma-aminobutyric acid receptor subunit gamma [K05186]
- GABRP (121355114): LOW QUALITY PROTEIN: gamma-aminobutyric acid receptor subunit pi [K05189]
- 121362826: gamma-aminobutyric acid receptor subunit theta [K05192]
- GLRA1 (121361387): glycine receptor alpha-1 [K05193]
- GLRA2 (121356205): glycine receptor alpha-2 [K05194]
- GLRA3 (121360245): glycine receptor alpha-3 [K05195]
- GLRB (121360239): glycine receptor beta [K05196]
- GRIA1 (121361320): glutamate receptor 1 [K05197]
- GRIA2 (121360200): glutamate receptor 2 [K05198]
- GRIA3 (121363144): glutamate receptor 3 [K05199]
- GRIA4 (121364153): glutamate receptor 4 [K05200]
- GRIK1 (121349710): glutamate receptor, ionotropic kainate 1 [K05201]
- GRIK2 (121359241): glutamate receptor, ionotropic kainate 2 [K05202]
- GRIK3 (121359920): glutamate receptor, ionotropic kainate 3 [K05203]
- GRIK4 (121360601): glutamate receptor, ionotropic kainate 4 [K05204]
- GRID1 (121357369): glutamate receptor delta-1 subunit [K05206]
- GRID2 (121362624): glutamate receptor delta-2 subunit [K05207]
- GRIN1 (121357530): glutamate receptor ionotropic, NMDA 1 [K05208]
- GRIN2A (121350956): glutamate receptor ionotropic, NMDA 2A [K05209]
- GRIN2B (121361150): glutamate receptor ionotropic, NMDA 2B [K05210]
- GRIN2C (121363855): glutamate receptor ionotropic, NMDA 2C [K05211]
- 121361262: glutamate receptor ionotropic, NMDA 2D [K05212]
- GRIN3A (121355887): glutamate receptor ionotropic, NMDA 3A [K05213]
- GRIN3B (121361001): glutamate receptor ionotropic, NMDA 3B [K05214]
- 121352292: P2X purinoceptor 3 [K05217]
- P2RX3 (121352293): P2X purinoceptor 3 [K05217]
- P2RX4 (121365058): P2X purinoceptor 4 [K05218]
- P2RX5 (121361783): P2X purinoceptor 5 [K05219]
- 121364894: P2X purinoceptor 6 [K05221]
- TRPV1 (121361587): transient receptor potential cation channel subfamily V member 1 [K05222]
- NMB (121354446): neuromedin-B isoform X1 [K05223]
- GRP (121356130): gastrin-releasing peptide [K05224]
- CCK (121353040): cholecystokinin [K05226]
- EDN3 (121359564): endothelin-3 [K05227]
- POMC (121365254): pro-opiomelanocortin [K05228]
- PMCH (121363543): pro-MCH [K05229]
- NPY (121353032): pro-neuropeptide Y [K05232]
- 121352452: peptide YY-like [K05233]
- NTS (121357218): neurotensin/neuromedin N [K05235]
- SST (121353770): somatostatin [K05237]
- TAC1 (121353036): protachykinin-1 isoform X1 [K05239]
- 121364709: vasotocin-neurophysin VT [K05242]
- 121364710: neurophysin 1-like [K05243]
- GAL (121360984): galanin peptides [K05244]
- UTS2 (121358460): urotensin-2 [K05248]
- NMU (121348729): neuromedin-U [K05249]
- FSHB (121363047): follitropin subunit beta [K05250]
- TSHB (121349779): thyrotropin subunit beta [K05251]
- GNRH1 (121365999): progonadoliberin-1 [K05252]
- TRH (121352043): thyrotropin releasing hormone [K05253]
- 121348625: corticoliberin-like [K05256]
- CRH (121356863): corticoliberin [K05256]
- 121352551: LOW QUALITY PROTEIN: urocortin-3-like [K05257]
- UCN3 (121355714): urocortin-3 [K05257]
- GCG (121356521): pro-glucagon [K05259]
- PTH (121363528): parathyroid hormone [K05261]
- ADCYAP1 (121359078): pituitary adenylate cyclase-activating polypeptide isoform X1 [K05262]
- VIP (121354866): VIP peptides isoform X1 [K05264]
- 121353582: promotilin-like isoform X1 [K05265]
- MLNR (121353231): motilin receptor [K05266]
- NPBWR1 (121356891): neuropeptides B/W receptor 1 [K05268]
- PRLH (121353219): prolactin-releasing peptide [K05269]
- 121348668: leptin-like [K05424]
- 121350506: somatotropin [K05438]
- 121353429: somatotropin-like [K05438]
- 121352576: prolactin-like [K05439]
- PRL (121357786): prolactin [K05439]
- THRA (121351050): thyroid hormone receptor alpha [K05547]
- TSPO (121351892): translocator protein [K05770]
- NR3C1 (121365563): glucocorticoid receptor [K05771]
- IAPP (121362672): islet amyloid polypeptide [K08039]
- THRB (121353099): thyroid hormone receptor beta [K08362]
- 121349149: neuropeptide FF receptor 2 [K08375]
- NPSR1 (121353066): neuropeptide S receptor [K08376]
- NPBWR2 (121348622): neuropeptides B/W receptor 2 [K08377]
- P2RY8 (121354114): P2Y purinoceptor 8 [K08386]
- P2RY13 (121353755): P2Y purinoceptor 13 [K08388]
- RXFP3 (121365767): relaxin family peptide receptor 3 [K08397]
- 121354234: lutropin subunit beta-like [K08521]
- CGA (121360522): glycoprotein hormones alpha chain [K08522]
- AGT (121354205): angiotensinogen [K09821]
- CALCB (121360975): calcitonin gene-related peptide 2 isoform X1 [K12332]
- ADM (121352063): pro-adrenomedullin [K12333]
- PDYN (121348606): proenkephalin-B isoform X1 [K15840]
- EDN1 (121357850): endothelin-1 [K16366]
- EDN2 (121360031): endothelin-2 [K16367]
- PGRMC2 (121361529): membrane-associated progesterone receptor component [K17278]
- PGRMC1 (121363033): membrane-associated progesterone receptor component [K17278]
- PENK (121356847): proenkephalin-A [K18832]
- 121363685: relaxin-3-like [K22000]
- INSL5 (121362078): insulin-like peptide INSL5 [K22001]
- 121355275: neuropeptide W-like [K23141]
- UCN (121355677): urocortin [K23142]
- UTS2B (121353774): urotensin-2B [K24267]
- ADM2 (121355089): protein ADM2 [K25343]
- APELA (121360385): apelin receptor early endogenous ligand [K25355]
- LYPD6 (121356993): Ly-6/uPAR domain-containing protein 6 [K25367]
- LYPD6B (121356992): Ly-6/uPAR domain-containing protein 6B [K25368]
- GPHB5 (121358206): glycoprotein hormone beta-5 [K25484]
- NMS (121354066): neuromedin-S [K25690]
- NPS (121350373): neuropeptide S [K25691]
- NPVF (121353054): pro-FMRFamide-related neuropeptide VF [K25692]
- QRFP (121357678): orexigenic neuropeptide QRFP [K25693]
- SPX (121352107): spexin [K25694]
- PNOC (121360779): prepronociceptin [K25696]
- PAQR9 (121357977): membrane progestin receptor epsilon [K26170]
- OGFRL1 (121358842): opioid growth factor receptor [K27951]
- OGFR (121359507): opioid growth factor receptor [K27951]

Name of this pathway: Neuroactive ligand-receptor interaction - Pyrgilauda ruficollis (rufous-necked snowfinch)
KEGG pathway pruf04080
Class: Environmental Information Processing > Signaling molecules and interaction
